MapMan bin: Redox homeostasis > thiol-based redox regulation > thioredoxin reductase activities > NADPH-dependent thioredoxin reductase
Species: Salvia bowleyana
Database: MapMan bin assignment (PLAZA 5.0)
Identifier: 10.4.1.1
Parent bin: Redox homeostasis > thiol-based redox regulation > thioredoxin reductase activities

Genes assigned to this bin (3):
- SalBow5G5384
- SalBow6G2288
- SalBow6G6755
